Transport in Clostridium massiliodielmoense
Subsystem of 1776385.3 (emmamglass/ProbioticsAndWomensHealth), a genome-scale metabolic model of Clostridium massiliodielmoense. It holds 45 reactions.
The model file names no subsystems; reactions are grouped by the subsystem or pathway that their identifiers have in BiGG, VMH, KEGG or MetaCyc, so a group may be only a fragment of its pathway.

reaction | equation | compartment | EC | gene rule | PMID
Oxaloacetate Decarboxylase (na pump) | Oxaloacetate [extracellular] + H+ [extracellular] + 2 Na+ [extracellular] <=> 2 Na+ [cytosol] + CO2 [cytosol] + Pyruvate [cytosol] | several | - | - | -
nitrite Reductase (Menaquinole-8, periplasm) | Nitrite [extracellular] + 3 Menaquinol 8 [extracellular] + H+ [extracellular] => 3 Menaquinone 8 [cytosol] + 2 H2O [cytosol] + NH3 [cytosol] | several | - | - | -
Trithionate Reductase | Trithionate [extracellular] + Menaquinol 8 [extracellular] <=> Sulfite [cytosol] + H2S2O3 [cytosol] + Menaquinone 8 [cytosol] | several | - | - | -
sulfate transport exchange via proton symport | Sulfite [extracellular] + H+ [extracellular] <=> H+ [cytosol] + Sulfite [cytosol] | several | - | - | -
Tetrathionate Reductase | methymenaquinol 7 [extracellular] + Tetrathionate [extracellular] <=> methylmenaquinone 7 [cytosol] + 2 H2S2O3 [cytosol] | several | - | - | -
Sulfite Reductase (methylmenaquinone) | Sulfite [extracellular] + 3 methymenaquinol 7 [extracellular] <=> 3 H2O [cytosol] + H2S [cytosol] + 3 methylmenaquinone 7 [cytosol] | several | - | - | -
Cotransport of L-leucine and H+ | 2 L-Leucine [extracellular] + 2 H+ [extracellular] <=> 2 H+ [cytosol] + 2 L-Leucine [cytosol] | several | - | - | -
Light_rxn_1 | 2 NADPH [cytosol] + O2 [cytosol] + 14 H+ [cytosol] => 2 H2O [extracellular] + 2 NADP [cytosol] + 12 H+ [extracellular] | several | - | - | -
Abc-Type Manganese Permease Complex | Mn2+ [extracellular] + H2O [extracellular] + ATP [cytosol] <=> Mn2+ [cytosol] + ADP [cytosol] + Phosphate [cytosol] + H+ [cytosol] | several | 3.6.3.35, 3.A.1.15.-, 7.2.2.c | - | -
deoxycytidine transport via diffusion (extracellular to periplasm) | Deoxycytidine [extracellular] <=> Deoxycytidine [cytosol] | several | - | - | -
Pantothenate transport via diffusion (extracellular to periplasm) | PAN [extracellular] <=> PAN [cytosol] | several | - | - | -
Chloride/Proton Antiport | 2 Cl- [extracellular] + H+ [extracellular] <=> 2 Cl- [cytosol] + H+ [cytosol] | several | - | - | -
Trans-Rxnavi-26433.Ce.Brachyexp.2-Deoxyribose_2-Deoxyribose | Thyminose [extracellular] <=> Thyminose [cytosol] | several | - | - | -
Biotin ABC transporter | BIOT [extracellular] + H2O [extracellular] + ATP [cytosol] => ADP [cytosol] + Phosphate [cytosol] + H+ [cytosol] + BIOT [cytosol] | several | - | - | -
Mg2+-Importing Atpase | Mg [extracellular] + H2O [extracellular] + ATP [cytosol] => ADP [cytosol] + Phosphate [cytosol] + H+ [cytosol] + Mg [cytosol] | several | 3.6.3.2, 7.2.2.m | - | -
Thiamine Transport Via Abc System | Thiamin [extracellular] + H2O [extracellular] + ATP [cytosol] => ADP [cytosol] + Phosphate [cytosol] + H+ [cytosol] + Thiamin [cytosol] | several | 7.6.2.p | - | -
Cotransport of L-methionine and H+ | 2 L-Methionine [extracellular] + 2 H+ [extracellular] <=> 2 L-Methionine [cytosol] + 2 H+ [cytosol] | several | - | - | -
Folate Transport (Plasma Membrane) | Folate [extracellular] <=> Folate [cytosol] | several | - | - | -
Cotransport of L-cysteine and H+ | 2 H+ [extracellular] + 2 L-Cysteine [extracellular] <=> 2 H+ [cytosol] + 2 L-Cysteine [cytosol] | several | - | - | -
ATP phosphohydrolase (polar-amino-acid-importing) | H2O [extracellular] + ATP [cytosol] + L-Tyrosine [extracellular] => ADP [cytosol] + Phosphate [cytosol] + H+ [cytosol] + L-Tyrosine [cytosol] | several | 3.6.3.21 | - | -
Light_rxn_2 | 3 ADP [cytosol] + 3 Phosphate [extracellular] + 14 H+ [extracellular] <=> 3 H2O [cytosol] + 3 ATP [cytosol] + 11 H+ [cytosol] | several | - | - | -
Pyridoxine active transporter | H2O [cytosol] + ATP [cytosol] + Pyridoxol [extracellular] => ADP [cytosol] + Phosphate [cytosol] + H+ [cytosol] + Pyridoxol [cytosol] | several | - | - | -
TRANS-RXN-227.cm | Citrulline [extracellular] <=> Citrulline [cytosol] | several | - | - | -
Cotransport of L-histidine and H+ | 2 H+ [extracellular] + 2 L-Histidine [extracellular] <=> 2 H+ [cytosol] + 2 L-Histidine [cytosol] | several | - | - | -
L-proline transport via diffusion (extracellular to periplasm) | L-Proline [extracellular] <=> L-Proline [cytosol] | several | - | - | -
Cobalt (Co+2) ABC transporter (periplasm) | H2O [extracellular] + ATP [cytosol] + Co2+ [extracellular] <=> ADP [cytosol] + Phosphate [cytosol] + H+ [cytosol] + Co2+ [cytosol] | several | - | - | -
Monosaccharide-Transporting Atpase | Thyminose [extracellular] + H2O [extracellular] + ATP [cytosol] => ADP [cytosol] + Phosphate [cytosol] + H+ [cytosol] + Thyminose [cytosol] | several | 3.6.3.17 | - | -
JM_Cre_733 | Citrate [extracellular] + Oxaloacetate [extracellular] + H+ [extracellular] <=> Oxaloacetate [cytosol] + H+ [cytosol] + Citrate [cytosol] | several | - | - | -
Cotransport of L-phenylalanine and H+ | 2 L-Phenylalanine [extracellular] + 2 H+ [extracellular] <=> 2 L-Phenylalanine [cytosol] + 2 H+ [cytosol] | several | - | - | -
calcium (Ca+2) transport via diffusion (extracellular to periplasm) | Ca2+ [extracellular] <=> Ca2+ [cytosol] | several | - | - | -
adenosine transport via diffusion (extracellular to periplasm) | Adenosine [extracellular] <=> Adenosine [cytosol] | several | - | - | -
Trans-Rxnbwi-115362.Ce.Maizeexp.Val_Val | L-Valine [extracellular] <=> L-Valine [cytosol] | several | - | - | -
inosine transport via diffusion (extracellular to periplasm) | Inosine [extracellular] <=> Inosine [cytosol] | several | - | - | -
Nonpolar-Amino-Acid-Transporting Atpase | H2O [extracellular] + ATP [cytosol] + L-Tryptophan [extracellular] => ADP [cytosol] + Phosphate [cytosol] + L-Tryptophan [cytosol] + H+ [cytosol] | several | 3.6.3.22 | - | -
Riboflavin permease | Riboflavin [extracellular] <=> Riboflavin [cytosol] | several | - | - | -
D-Glucose-ABC transport | D-Glucose [extracellular] + H2O [extracellular] + ATP [cytosol] => ADP [cytosol] + Phosphate [cytosol] + D-Glucose [cytosol] + H+ [cytosol] | several | 7.5.2.- | - | -
Trans-Rxnbwi-115637.Ce.Maizeexp.Asn_Asn | H+ [extracellular] + L-Asparagine [extracellular] <=> H+ [cytosol] + L-Asparagine [cytosol] | several | - | - | -
Cotransport of L-glycine and H+ | 2 Glycine [extracellular] + 2 H+ [extracellular] <=> 2 Glycine [cytosol] + 2 H+ [cytosol] | several | - | - | -
Cotransport of L-serine and H+ | 2 L-Serine [extracellular] + 2 H+ [extracellular] <=> 2 L-Serine [cytosol] + 2 H+ [cytosol] | several | - | - | -
Trans-Rxnbwi-115637.Ce.Maizeexp.Thr_Thr | H+ [extracellular] + L-Threonine [extracellular] <=> H+ [cytosol] + L-Threonine [cytosol] | several | - | - | -
aspartate-glutamate peroxisomal shuttle | L-Glutamate [extracellular] + L-Aspartate [extracellular] <=> L-Glutamate [cytosol] + L-Aspartate [cytosol] | several | - | - | -
sodium independent glutamine/arginine exchange | L-Arginine [extracellular] + L-Glutamine [extracellular] <=> L-Arginine [cytosol] + L-Glutamine [cytosol] | several | - | - | -
L-Isoleucine Transport In Via Sodium Symport | L-Isoleucine [extracellular] + Na+ [extracellular] <=> L-Isoleucine [cytosol] + Na+ [cytosol] | several | - | - | -
Cotransport of L-alanine and H+ | 2 L-Alanine [extracellular] + 2 H+ [extracellular] <=> 2 L-Alanine [cytosol] + 2 H+ [cytosol] | several | - | - | -
Atp Phosphohydrolase (Polar-Amino-Acid-Importing) | L-Lysine [extracellular] + H2O [extracellular] + ATP [cytosol] => ADP [cytosol] + Phosphate [cytosol] + L-Lysine [cytosol] + H+ [cytosol] | several | 3.6.3.21 | - | -